Organism: Pedobacter duraquae. Proteins placed by automatic annotation (unreviewed entries).

Member: tRNA (guanine(46)-N(7))-methyltransferase (EC 2.1.1.33). Genes: trmB (CLV32_3691, A0A4R6IDZ6)
  guanosine(46) in tRNA + S-adenosyl-L-methionine = N(7)-methylguanosine(46) in tRNA + S-adenosyl-L-homocysteine [RHEA:42708]

Pathway: N(7)-methylguanine-tRNA biosynthesis (trna modification) in Pedobacter duraquae.
